A KEGG organism pathway
Organism: Bacteroides hominis Tbg-22
Genes are placed on KEGG's reference pathway by orthology. The organism may not use every step.
Only part of this genome's gene assignments is listed here.

Reactions
* Iminoaspartate => Quinolinate. Quinolinate + 2 H2O + Orthophosphate <=> Iminoaspartate + Glycerone phosphate (R04292, EC 2.5.1.72). Catalysed by quinolinate synthase: nadA (OXB14_003415).
* Nicotinate D-ribonucleotide <=> Deamino-NAD+. ATP + Nicotinate D-ribonucleotide <=> Diphosphate + Deamino-NAD+ (R03005, EC 2.7.7.18). Catalysed by nicotinate-nucleotide adenylyltransferase: nadD (OXB14_020030).
* Nicotinate D-ribonucleotide <=> Nicotinate. Nicotinate D-ribonucleotide + Diphosphate + ADP + Orthophosphate <=> Nicotinate + 5-Phospho-alpha-D-ribose 1-diphosphate + ATP + H2O + H+ (R01724, EC 6.3.4.21). Catalysed by nicotinate phosphoribosyltransferase: pncB (OXB14_018770).
* Nicotinate D-ribonucleotide => Nicotinate D-ribonucleoside. Nicotinate D-ribonucleotide + H2O <=> Nicotinate D-ribonucleoside + Orthophosphate (R03346, EC 3.1.3.5). Catalysed by 5'/3'-nucleotidase: surE (OXB14_006890).
* Deamino-NAD+ => Nicotinate D-ribonucleotide. Deamino-NAD+ + H2O <=> AMP + Nicotinate D-ribonucleotide (R03004, EC 3.6.1.22). Catalysed by NAD+ diphosphatase: nudC (OXB14_009680).
* NAD+ => Nicotinamide D-ribonucleotide. NAD+ + H2O <=> AMP + Nicotinamide D-ribonucleotide (R00103, EC 3.6.1.22). Catalysed by NAD+ diphosphatase: nudC.
* Nicotinamide D-ribonucleotide <=> NAD+. ATP + Nicotinamide D-ribonucleotide <=> Diphosphate + NAD+ (R00137, EC 2.7.7.18). Catalysed by nicotinate-nucleotide adenylyltransferase: nadD.
* Nicotinamide D-ribonucleotide => Nicotinamide-beta-riboside. Nicotinamide D-ribonucleotide + H2O <=> Nicotinamide-beta-riboside + Orthophosphate (R02323, EC 3.1.3.5). Catalysed by 5'/3'-nucleotidase: surE.

The pathway described above: Nicotinate and nicotinamide metabolism - Bacteroides hominis Tbg-22
KEGG pathway bhom00760
Class: Metabolism > Metabolism of cofactors and vitamins
